Organism: Thermococcus radiotolerans. Proteins placed by automatic annotation (unreviewed entries).

Member: molybdopterin molybdotransferase (EC 2.10.1.1). Genes: A3L10_00385 (A0A2Z2N704)
  adenylyl-molybdopterin + molybdate = Mo-molybdopterin + AMP + H(+) [RHEA:35047]
Member: GTP 3',8-cyclase (EC 4.1.99.22). Genes: moaA (A3L10_07185, A0A2Z2N1R8)
  GTP + AH2 + S-adenosyl-L-methionine = (8S)-3',8-cyclo-7,8-dihydroguanosine 5'-triphosphate + 5'-deoxyadenosine + L-methionine + A + H(+) [RHEA:49576]
Member: cyclic pyranopterin monophosphate synthase (EC 4.6.1.17). Genes: moaC (A3L10_02240, A0A2Z2MZ98)
  (8S)-3',8-cyclo-7,8-dihydroguanosine 5'-triphosphate = cyclic pyranopterin phosphate + diphosphate [RHEA:49580]
Other members. Genes: A3L10_02370 (A0A2Z2MX73), A3L10_08415 (A0A2Z2NBG8)

Pathway: molybdopterin biosynthesis (cofactor biosynthesis) in Thermococcus radiotolerans.
